pyrimidine deoxyribonucleotides de novo biosynthesis I

Organism: Cajanus Cajan
Source: PigeonpeaCyc enzyme list, placed on PMN pathways by enzyme name (computationally predicted pathway/genome database)

Steps:
1. UDP + a reduced thioredoxin => dUDP + an oxidized thioredoxin + H2O (EC 1.17.4.1; UDPREDUCT-RXN)
   enzyme: ribonucleoside-diphosphate reductase, encoded by CAJAN_47923.1, CAJAN_08323.1, CAJAN_04645.1, CAJAN_35728.1, CAJAN_23478.1, CAJAN_04364.1
2. ATP + dUDP => ADP + dUTP (EC 2.7.4.6; DUDPKIN-RXN)
   no enzyme is linked to this step in the database
3. dUTP + H2O => H+ + dUMP + diphosphate (EC 3.6.1.23, 3.6.1.9; DUTP-PYROP-RXN)
   enzyme: dUTP diphosphatase, encoded by CAJAN_10528.1
4. a 5,10-methylenetetrahydrofolate + dUMP => dTMP + a 7,8-dihydrofolate (EC 2.1.1.45; THYMIDYLATESYN-RXN)
   enzyme: thymidylate synthase, encoded by CAJAN_35457.1, CAJAN_12023.1, CAJAN_41382.1
5. ATP + dTMP => ADP + dTDP (EC 2.7.4.12, 2.7.4.13, 2.7.4.9; DTMPKI-RXN)
   enzyme: dTMP kinase, encoded by CAJAN_13867.1
6. ATP + dTDP => ADP + dTTP (EC 2.7.4.6; DTDPKIN-RXN)
   no enzyme is linked to this step in the database
7. H2O + CTP => H+ + phosphate + CDP (EC 3.6.1.15; RXN-12195)
   no enzyme is linked to this step in the database
8. CDP + a reduced thioredoxin => dCDP + an oxidized thioredoxin + H2O (EC 1.17.4.1; CDPREDUCT-RXN)
   enzyme: ribonucleoside-diphosphate reductase, encoded by CAJAN_47923.1, CAJAN_08323.1, CAJAN_04645.1, CAJAN_35728.1, CAJAN_23478.1, CAJAN_04364.1
9. ATP + dCDP => ADP + dCTP (EC 2.7.4.6; DCDPKIN-RXN)
   no enzyme is linked to this step in the database

Genes (11): CAJAN_47923.1, CAJAN_08323.1, CAJAN_04645.1, CAJAN_35728.1, CAJAN_23478.1, CAJAN_04364.1, CAJAN_10528.1, CAJAN_35457.1, CAJAN_12023.1, CAJAN_41382.1, CAJAN_13867.1

Identifier: PWY-7184
Pathway class: Metabolic Clusters; Pyrimidine Deoxyribonucleotide De Novo Biosynthesis
Part of: superpathway of pyrimidine deoxyribonucleotides de novo biosynthesis; superpathway of pyrimidine deoxyribonucleotides de novo biosynthesis (E. coli)
Evidence in the reference record: experimental

Summary (from the reference record of this pathway):
General Background Pyrimidine and purine nucleoside triphosphates are the activated precursors of DNA and RNA. The pyrimidine deoxyribonucleoside triphosphates dCTP and dTTP are incorporated into DNA while the ribonucleoside triphosphates CTP and UTP are incorporated into RNA. In addition, their diphosphates form activated derivatives of other molecules, such as UDP-α-D-glucose, CMP-3-deoxy-β-D-manno-octulosonate and dTDP-α-D-fucopyranose, for use in biosynthesis of polysaccharides, glycoproteins and phospholipids [PMID 9576794, 12369616, 16024685, 16669783]. In addition to de novo biosynthesis, salvage pathways reutilize exogenous free bases and nucleosides and some of the resulting pyrimidine nucleotides can enter the de novo biosynthesis pathways (see pyrimidine ribonucleosides salvage I, pyrimidine nucleobases salvage I and pyrimidine deoxyribonucleosides salvage). The de novo biosynthetic pathways consume relatively large amounts of high energy phosphate and reducing power, and thus organisms prefer to use salvage pathways when possible. However, the de novo biosynthetic pathways are necessary when exogenous precursors are limiting. In order to conserve resources, the de novo pathways are regulated both by allosteric enzymes and at the gene expression level. These essential, evolutionarily conserved biosynthetic and salvage pathways are found in both prokaryotes and eukaryotes. About This Pathway The pathway shown here illustrates the most common route in which pyrimidine ribonucleotides (CDP and UDP) are converted to their corresponding deoxyribonucleotides, and the DNA-specific thymine deoxyribonucleoside triphosphate dTTP is formed. It is found in archaea, bacteria, fungi, plants and animals. Deoxyribonucleotides are synthesized by reduction of ribonucleotides at the C2' position, which in this pathway is catalyzed by the rate-limiting enzyme EC 1.17.4.1, ribonucleoside-diphosphate reductase. Since this enzyme, which plays a central role in DNA replication and repair, can only perform the reduction of nucleoside-diphosphates, the conversion of the product of de novo biosynthesis, UMP, to a deoxyuridine form requires phosphorylation to UDP followed by reduction to dUDP. Likewise, reduction of the first cytidine-nucleotide that is formed de novo, CTP, to a deoxycytidine form requires dephosphorylation to CDP followed by reduction to dCDP. Formation of the DNA-specific end product dTTP requires reductive methylation of dUMP to dTMP by 5,10-methylenetetrahydropteroyl mono-L-glutamate catalyzed by thymidylate synthase, EC 2.1.1.45 (some organisms have an alternative enzyme, as described in pyrimidine deoxyribonucleotides de novo biosynthesis III). The enzyme only accepts the mono-phosphorylated form dUMP. Thus, the first deoxyuridine nucleotide that is formed, dUDP, needs to be converted to the monophosphate form before it can be reduced/methylated. This is achieved in two steps - phosphorylation to dUTP, followed by the removal of a diphosphate group, resulting in dUMP. Once dTMP is formed, two phosphorylations follow to form dTTP. The first step is catalyzed by the highly specific thymidylate kinase, while the second step is catalyzed by the broad substrate range enzyme nucleoside diphosphate kinase. In organisms that contain the enzyme dCTP deaminase (EC 3.5.4.13"), a second route forms dUMP from dCDP (see pyrimidine deoxyribonucleotides de novo biosynthesis II).
